Proline biosynthesis in Roseburia hominis A2-183

Genome GCF_000225345.1 (Clostridia); 3 of 4 orthologous groups present.

- ProB, Glutamate 5-kinase (COG0263; EC 2.7.2.11): RHOM_RS08115 (WP_014079817.1, 283 aa)
- ProA, Gamma-glutamyl phosphate reductase (COG0014; EC 1.2.1.41): RHOM_RS08100 (WP_014079814.1, 427 aa)
- ProC, Pyrroline-5-carboxylate reductase (COG0345; EC 1.5.1.2): RHOM_RS11585 (WP_014080497.1, 271 aa)
Not found in this genome: OCDMu (COG2423)
